TRNA-queuosine biosynthesis in Lactococcus lactis subsp. lactis Il1403

Class: tRNA modification. Proteins placed by automatic annotation (unreviewed entries).

Member: epoxyqueuosine reductase (EC 1.17.99.6). Genes: yoaD (L6208, Q9CFU8)
  epoxyqueuosine(34) in tRNA + AH2 = queuosine(34) in tRNA + A + H2O [RHEA:32159]
